Organism: Desulfosporosinus lacus DSM 15449. Proteins placed by automatic annotation (unreviewed entries).

Sub-pathway: 4-methyl-5-(2-phosphoethyl)-thiazole from 5-(2-hydroxyethyl)-4-methylthiazole
Step 1 of 1: hydroxyethylthiazole kinase (EC 2.7.1.50). Genes: thiM (SAMN02746098_02482, A0A1M5YJS6)
  5-(2-hydroxyethyl)-4-methylthiazole + ATP = 4-methyl-5-(2-phosphooxyethyl)-thiazole + ADP + H(+) [RHEA:24212]

Sub-pathway: thiamine phosphate from 4-amino-2-methyl-5-diphosphomethylpyrimidine and 4-methyl-5-(2-phosphoethyl)-thiazole
Step 1 of 1: thiamine phosphate synthase (EC 2.5.1.3). Genes: thiE (SAMN02746098_02483, A0A1M5YJX1)
  2-[(2R,5Z)-2-carboxy-4-methylthiazol-5(2H)-ylidene]ethyl phosphate + 4-amino-2-methyl-5-(diphosphooxymethyl)pyrimidine + 2 H(+) = thiamine phosphate + CO2 + diphosphate [RHEA:47844]
  4-methyl-5-(2-phosphooxyethyl)-thiazole + 4-amino-2-methyl-5-(diphosphooxymethyl)pyrimidine + H(+) = thiamine phosphate + diphosphate [RHEA:22328]
  2-(2-carboxy-4-methylthiazol-5-yl)ethyl phosphate + 4-amino-2-methyl-5-(diphosphooxymethyl)pyrimidine + 2 H(+) = thiamine phosphate + CO2 + diphosphate [RHEA:47848]

Not placed at a step:
Member: phosphomethylpyrimidine synthase (EC 4.1.99.17). Genes: thiC (SAMN02746098_02227, A0A1M5Y3D9), thiC (SAMN02746098_02249, A0A1M5Y4W8)
  5-amino-1-(5-phospho-beta-D-ribosyl)imidazole + S-adenosyl-L-methionine = 4-amino-2-methyl-5-(phosphooxymethyl)pyrimidine + CO + 5'-deoxyadenosine + formate + L-methionine + 3 H(+) [RHEA:24840]
Member: thiazole synthase (EC 2.8.1.10). Genes: thiG (SAMN02746098_04636, A0A1M6DZ99)
  [ThiS sulfur-carrier protein]-C-terminal-Gly-aminoethanethioate + 2-iminoacetate + 1-deoxy-D-xylulose 5-phosphate = [ThiS sulfur-carrier protein]-C-terminal Gly-Gly + 2-[(2R,5Z)-2-carboxy-4-methylthiazol-5(2H)-ylidene]ethyl phosphate + 2 H2O + H(+) [RHEA:26297]

Pathway: thiamine diphosphate biosynthesis (cofactor biosynthesis) in Desulfosporosinus lacus DSM 15449.
